MapMan bin: Phytohormone action > auxin > perception and signal transduction
Species: Triticum dicoccoides
Database: MapMan bin assignment (PLAZA 5.0)
Identifier: 11.2.2
Parent bin: Phytohormone action > auxin
Child terms with annotated genes: Phytohormone action > auxin > perception and signal transduction > substrate adaptor of SCF ubiquitin ligase (TIR1/AFB) (12); Phytohormone action > auxin > perception and signal transduction > transcriptional repressor (IAA/AUX) (58); Phytohormone action > auxin > perception and signal transduction > transcriptional co-repressor (TPL/TPR) (6); Phytohormone action > auxin > perception and signal transduction > signal mediator (ARF7/ARF19) (5)

Phytohormone action > auxin > perception and signal transduction > substrate adaptor of SCF ubiquitin ligase (TIR1/AFB) (12):
LOC119284487, LOC119291708, LOC119302163, LOC119310966, LOC119326103, LOC119354990, LOC119364123, LOC119365055, TRIDC6AG047390, TRIDC6BG055380, TRIDC7AG021870, TRIDC7BG012150

Phytohormone action > auxin > perception and signal transduction > transcriptional repressor (IAA/AUX) (58):
- TRIDC5BG059920
- TRIDC1BG021450
- TRIDC3BG019700
- TRIDC3BG045390
- TRIDC5AG063450
- TRIDC2AG077530
- TRIDC5AG055920
- LOC119303060 (auxin-responsive protein IAA30-like)
- TRIDC3AG040210
- TRIDC4BG016880
- TRIDC3AG020910
- TRIDC1BG020760
- LOC119307442 (auxin-responsive protein IAA30-like)
- TRIDC4BG016870
- TRIDC1BG014490
- LOC119267326 (auxin-responsive protein IAA1-like)
- TRIDC7BG004420
- LOC119328119 (auxin-responsive protein IAA21-like)
- LOC119365403 (auxin-responsive protein IAA15-like)
- TRIDC6BG067930
- TRIDC5AG008910
- TRIDC5BG059350
- LOC119275084 (auxin-responsive protein IAA2-like)
- TRIDC5AG046960
- TRIDC1AG057350
- TRIDC1AG033690
- TRIDC5AG008920
- LOC119341800 (auxin-responsive protein IAA21-like)
- LOC119268893 (auxin-responsive protein IAA6-like)
- TRIDC6BG065270
- TRIDC5BG067960
- TRIDC7BG041950
- TRIDC7AG015130
- LOC119358387 (auxin-responsive protein IAA12-like)
- TRIDC2BG077110
- TRIDC6AG055770
- LOC119311736 (auxin-responsive protein IAA12-like)
- LOC119349061 (auxin-responsive protein IAA18-like)
- TRIDC2AG071270
- LOC119303911 (auxin-responsive protein IAA16-like)
- TRIDC2BG085660
- TRIDC7AG051940
- LOC119289008 (putative auxin-responsive protein IAA29)
- LOC119275554 (auxin-responsive protein IAA3-like)
- LOC119303057 (auxin-responsive protein IAA12-like)
- TRIDC7BG004430
- TRIDC6AG058100
- TRIDC7BG037010
- LOC119267219 (auxin-responsive protein IAA2-like)
- TRIDC6AG014710
- TRIDC6AG009020
- LOC119287547 (auxin-responsive protein IAA18-like)
- TRIDC7AG045190
- TRIDC1AG011710
- TRIDC5BG009690
- TRIDC5BG050790
- TRIDC4AG032590
- LOC119276850 (auxin-responsive protein IAA6-like)

Phytohormone action > auxin > perception and signal transduction > transcriptional co-repressor (TPL/TPR) (6):
LOC119267843 LOC119275721 LOC119285149 LOC119328710 TRIDC4BG039040 TRIDC7BG031090

Phytohormone action > auxin > perception and signal transduction > signal mediator (ARF7/ARF19) (5):
LOC119331590, LOC119334439, LOC119342106, TRIDC7AG058040, TRIDC7BG050660
